Urea degradation in Rhynchosporium graminicola

Class: Nitrogen metabolism. Proteins placed by automatic annotation (unreviewed entries).

Sub-pathway: CO(2) and NH(3) from urea (urease route)
Step 1 of 1: urease (EC 3.5.1.5). Genes: RCO7_05652 (A0A1E1L0M8)
  urea + 2 H2O + H(+) = hydrogencarbonate + 2 NH4(+) [RHEA:20557]
